# Ribosome - Pseudomonas hamedanensis
KEGG pathway phv03010
Organism: Pseudomonas hamedanensis (Prokaryotes > Bacteria > other Gammaproteobacteria > Pseudomonas)
The steps and any description are KEGG's general ones. This genome's genes are matched to them by orthology.
Only part of this genome's gene assignments is listed here.
Class: Genetic Information Processing > Translation

[Genes]
- rplA (HU739_026150): large subunit ribosomal protein L1 [K02863]
- rplJ (HU739_026145): large subunit ribosomal protein L10 [K02864]
- rplK (HU739_026155): large subunit ribosomal protein L11 [K02867]
- rplM (HU739_024140): large subunit ribosomal protein L13 [K02871]
- rplN (HU739_026050): large subunit ribosomal protein L14 [K02874]
- rplO (HU739_026005): large subunit ribosomal protein L15 [K02876]
- rplP (HU739_026065): large subunit ribosomal protein L16 [K02878]
- rplQ (HU739_025970): large subunit ribosomal protein L17 [K02879]
- rplR (HU739_026020): large subunit ribosomal protein L18 [K02881]
- rplS (HU739_012385): large subunit ribosomal protein L19 [K02884]
- rplB (HU739_026085): large subunit ribosomal protein L2 [K02886]
- rplT (HU739_007855): large subunit ribosomal protein L20 [K02887]
- rplU (HU739_025020): large subunit ribosomal protein L21 [K02888]
- rplV (HU739_026075): large subunit ribosomal protein L22 [K02890]
- rplW (HU739_026090): large subunit ribosomal protein L23 [K02892]
- rplX (HU739_026045): large subunit ribosomal protein L24 [K02895]
- HU739_024440: 50S ribosomal protein L25/general stress protein Ctc [K02897]
- rpmA (HU739_025015): large subunit ribosomal protein L27 [K02899]
- rpmB (HU739_018600): large subunit ribosomal protein L28 [K02902]
- rpmC (HU739_026060): large subunit ribosomal protein L29 [K02904]
- rplC (HU739_026100): large subunit ribosomal protein L3 [K02906]
- rpmD (HU739_026010): large subunit ribosomal protein L30 [K02907]
- rpmE (HU739_015575): large subunit ribosomal protein L31 [K02909]
- rpmF (HU739_021400): large subunit ribosomal protein L32 [K02911]
- rpmG (HU739_018605): large subunit ribosomal protein L33 [K02913]
- rpmH (HU739_017625): large subunit ribosomal protein L34 [K02914]
- rpmI (HU739_007860): large subunit ribosomal protein L35 [K02916]
- rpmJ (HU739_025995): large subunit ribosomal protein L36 [K02919]
- rplD (HU739_026095): large subunit ribosomal protein L4 [K02926]
- rplE (HU739_026040): large subunit ribosomal protein L5 [K02931]
- rplF (HU739_026025): large subunit ribosomal protein L6 [K02933]
- rplL (HU739_026140): large subunit ribosomal protein L7/L12 [K02935]
- rplI (HU739_014845): large subunit ribosomal protein L9 [K02939]
- rpsA (HU739_020965): small subunit ribosomal protein S1 [K02945]
- rpsJ (HU739_026105): small subunit ribosomal protein S10 [K02946]
- rpsK (HU739_025985): small subunit ribosomal protein S11 [K02948]
- rpsL (HU739_026125): small subunit ribosomal protein S12 [K02950]
- rpsM (HU739_025990): small subunit ribosomal protein S13 [K02952]
- rpsN (HU739_026035): small subunit ribosomal protein S14 [K02954]
- rpsO (HU739_013680): small subunit ribosomal protein S15 [K02956]
- rpsP (HU739_012400): small subunit ribosomal protein S16 [K02959]
- rpsQ (HU739_026055): small subunit ribosomal protein S17 [K02961]
- rpsR (HU739_014855): small subunit ribosomal protein S18 [K02963]
- rpsS (HU739_026080): small subunit ribosomal protein S19 [K02965]
- rpsB (HU739_012010): small subunit ribosomal protein S2 [K02967]
- rpsT (HU739_024995): small subunit ribosomal protein S20 [K02968]
- rpsU (HU739_026475): small subunit ribosomal protein S21 [K02970]
- rpsC (HU739_026070): small subunit ribosomal protein S3 [K02982]
- rpsD (HU739_025980): small subunit ribosomal protein S4 [K02986]
- rpsE (HU739_026015): small subunit ribosomal protein S5 [K02988]
- rpsF (HU739_014860): small subunit ribosomal protein S6 [K02990]
- rpsG (HU739_026120): small subunit ribosomal protein S7 [K02992]
- rpsH (HU739_026030): small subunit ribosomal protein S8 [K02994]
- rpsI (HU739_024135): small subunit ribosomal protein S9 [K02996]
